Polypeptide chain elongation in Aerophototrophica crusticola

Class: Protein biosynthesis. Proteins placed by automatic annotation (unreviewed entries).

Other members. Genes: efp (HHL28_03720, A0A858R5H4)
